MapMan bin: Cytoskeleton organisation > microtubular network > Kinesin microtubule-based motor protein activities > motor protein (Kinesin-8)
Species: Saccharum spontaneum
Database: MapMan bin assignment (PLAZA 5.0)
Identifier: 20.1.3.7
Parent bin: Cytoskeleton organisation > microtubular network > Kinesin microtubule-based motor protein activities

Genes assigned to this bin (5):
Sspon.01G0029020-1A, Sspon.01G0029020-1P, Sspon.01G0029020-2B, Sspon.01G0029020-3D, Sspon.03G0011810-2B
